# Nitrotoluene degradation - Proteus appendicitidis
KEGG pathway papp00633
Organism: Proteus appendicitidis (Prokaryotes > Bacteria > Enterobacteria > Proteus)
The steps and any description are KEGG's general ones. This genome's genes are matched to them by orthology.
Only part of this genome's gene assignments is listed here.
Class: Metabolism > Xenobiotics biodegradation and metabolism

Reactions:
2,4-Diamino-6-nitrotoluene <=> 2,4-Diamino-6-hydroxylaminotoluene (R08034, EC 1.12.99.6). Catalysed by hydrogenase small subunit: hybO (QQS39_03355).
